Clusters of the STRING functional association network
Organism: Glycine max

Oxylipin biosynthesis: VLXB, A0A0R0IP85, VLXC, LOC100797235, Lx3, LOXB1, B3TDK9_SOYBN, I1JMA5_SOYBN, I1JVB9_SOYBN, LOX9, I1KH70_SOYBN, I1KHC6_SOYBN, I1KLK0_SOYBN, I1KUQ3_SOYBN, I1KUQ6_SOYBN, GMFAD2-2D, I1LBB9_SOYBN, I1LJS6_SOYBN, I1LQG7_SOYBN, I1LWA1_SOYBN, I1LWD6_SOYBN, I1M240_SOYBN, I1MK14_SOYBN, I1N5V6_SOYBN, I1NCU0_SOYBN, I1NE44_SOYBN, I1NE45_SOYBN, I1NE46_SOYBN, LOX10, K7MFX1_SOYBN, LOX1.4
Oxylipin biosynthesis: VLXB, A0A0R0IP85, VLXC, Lx3, LOXB1, B3TDK9_SOYBN, I1JMA5_SOYBN, LOX9, I1KH70_SOYBN, I1KHC6_SOYBN, I1KLK0_SOYBN, I1KUQ3_SOYBN, I1KUQ6_SOYBN, I1LQG7_SOYBN, I1LWA1_SOYBN, I1M240_SOYBN, I1MK14_SOYBN, I1NCU0_SOYBN, I1NE44_SOYBN, I1NE45_SOYBN, LOX10, K7MFX1_SOYBN, LOX1.4
Oxylipin biosynthesis: A0A0R0IP85, Lx3, LOXB1, B3TDK9_SOYBN, I1JMA5_SOYBN, I1KH70_SOYBN, I1KLK0_SOYBN, I1KUQ3_SOYBN, I1KUQ6_SOYBN, I1LQG7_SOYBN, I1LWA1_SOYBN, I1M240_SOYBN, I1NCU0_SOYBN, I1NE44_SOYBN, I1NE45_SOYBN, LOX10, K7MFX1_SOYBN, LOX1.4
Oxylipin biosynthesis: A0A0R0IP85, Lx3, LOXB1, B3TDK9_SOYBN, I1KLK0_SOYBN, I1KUQ6_SOYBN, I1LWA1_SOYBN, I1M240_SOYBN, I1NCU0_SOYBN, I1NE44_SOYBN, I1NE45_SOYBN, LOX10
Oxylipin biosynthesis: A0A0R0IP85, Lx3, I1KLK0_SOYBN, I1M240_SOYBN, I1NE45_SOYBN, LOX10
Linoleate 13S-lipoxygenase activity, and Lipoxygenase, iron binding site: VLXB, VLXC, LOX9, I1KHC6_SOYBN, I1MK14_SOYBN
Alpha-dioxygenase, and Domain of unknown function (DUF3474): LOC100797235, GMFAD2-2D, I1LJS6_SOYBN, I1LWD6_SOYBN, I1N5V6_SOYBN
Mostly uncharacterized, incl. Regulation of MAP kinase activity, and Xanthine metabolic process: GLYMA_U039300, A0A0R0G2M3, A0A0R0G5H5, LOC100782408, CYP3, A0A0R0JU29, A0A0R0K1E0, LOC100798939, B0M195_SOYBN, C6TLW3_SOYBN, I1JIH0_SOYBN, I1JRC2_SOYBN, I1KUF1_SOYBN, I1KZX6_SOYBN, I1LCM0_SOYBN, I1LE57_SOYBN, I1LZA7_SOYBN, I1M510_SOYBN, I1M7K1_SOYBN, K7LHP2_SOYBN, K7N585_SOYBN
Mixed, incl. Regulation of MAP kinase activity, and Fibronectin type III-like domain: A0A0R0G2M3, CYP3, LOC100798939, B0M195_SOYBN, C6TLW3_SOYBN, I1JIH0_SOYBN, I1JRC2_SOYBN, I1KUF1_SOYBN, I1KZX6_SOYBN, I1LE57_SOYBN, I1M7K1_SOYBN
Catalase superfamily, and Indole-containing compound metabolic process: A0A0R0G2M3, CYP3, B0M195_SOYBN, C6TLW3_SOYBN, I1KZX6_SOYBN
Xanthine metabolic process, and Zinc finger C2H2 superfamily: A0A0R0G5H5, I1LCM0_SOYBN, I1LZA7_SOYBN, I1M510_SOYBN, K7LHP2_SOYBN
Tubby, C-terminal, conserved site, and Lipoxygenase, iron binding site: I1J8U3_SOYBN, I1KUQ0_SOYBN, I1KYW5_SOYBN, I1M8B1_SOYBN, LOX1.3
9-cis-epoxycarotenoid dioxygenase activity, and Oxidoreductase Oye-like: A0A0R0G5P0, A0A0R0INQ1, K7KKY3_SOYBN, K7KSI8_SOYBN, K7L8V1_SOYBN, K7MP46_SOYBN
ABC-transporter extension domain, and Response to amino acid starvation: I1JRU2_SOYBN, I1JY78_SOYBN, I1KBC3_SOYBN, I1LXJ6_SOYBN, I1NEA8_SOYBN, K7MBW4_SOYBN
Mixed, incl. Efflux transmembrane transporter activity, and Oxalate metabolic process: A0A0R0ECE8, A0A0R0F3X4, LOC100817853, CHI3, GMPPI, I1J884_SOYBN, WRKY43, I1L367_SOYBN, I1L6E5_SOYBN, I1LIF7_SOYBN, I1M8A0_SOYBN, I1MLZ6_SOYBN, I1MMS1_SOYBN, I1MXY0_SOYBN, PRP1, PRP2, PRP3, SBPRP
Oxalate metabolic process, and Potato inhibitor I family: A0A0R0ECE8, LOC100817853, CHI3, GMPPI, WRKY43, I1L367_SOYBN
Efflux transmembrane transporter activity, and Methyltransferase, alpha-helical capping domain: I1J884_SOYBN, I1M8A0_SOYBN, I1MLZ6_SOYBN, I1MMS1_SOYBN, I1MXY0_SOYBN
Mon2, C-terminal, and Fusaric acid resistance protein family: A0A0R0EF73, I1LJM0_SOYBN, I1MRF0_SOYBN, GMALMT3, K7LJP8_SOYBN
Mixed, incl. Universal stress protein A family, and Late embryogenesis abundant protein, SMP subgroup: A0A0R0G4A7, A0A0R0H9F2, A0A0R0IIR5, C6SXR1_SOYBN, C6SZS5_SOYBN, C6T3L1_SOYBN, I1JFI9_SOYBN, I1JLY5_SOYBN, I1K501_SOYBN, I1K9S7_SOYBN, I1KBK1_SOYBN, I1KK69_SOYBN, I1L7V6_SOYBN, I1L849_SOYBN, I1M359_SOYBN, I1M4R0_SOYBN, K7KZG0_SOYBN, K7M3L4_SOYBN
Universal stress protein A family, and UspA: A0A0R0G4A7, C6SZS5_SOYBN, C6T3L1_SOYBN, I1JLY5_SOYBN, I1K9S7_SOYBN, I1KK69_SOYBN, I1L7V6_SOYBN, I1M4R0_SOYBN, K7KZG0_SOYBN, K7M3L4_SOYBN
Universal stress protein A family, and UspA: A0A0R0G4A7, I1JLY5_SOYBN, I1KK69_SOYBN, I1L7V6_SOYBN, K7KZG0_SOYBN
Universal stress protein A family, and Cation/H+ exchanger: C6SXR1_SOYBN, I1JFI9_SOYBN, I1K501_SOYBN, I1KBK1_SOYBN, I1M359_SOYBN
Mixed, incl. Carbohydrate-binding X8 domain-containing protein, plant, and Fanconi anaemia nuclear complex: A0A0R0FAE2, A0A0R0H127, A0A0R0IEH9, A0A0R0IHL5, A0A0R0JPU7, I1K2Q8_SOYBN, I1K3U7_SOYBN, I1KMD2_SOYBN, I1KR47_SOYBN, I1KS99_SOYBN, I1KYY2_SOYBN, I1LBD4_SOYBN, I1LN18_SOYBN, I1MDV5_SOYBN, I1N9U1_SOYBN, I1NDI3_SOYBN, I1NIY0_SOYBN, K7KFI6_SOYBN, K7KQE9_SOYBN
Carbohydrate-binding X8 domain-containing protein, plant, and Plant non-specific lipid-transfer protein/Par allergen: A0A0R0FAE2, A0A0R0H127, I1K2Q8_SOYBN, I1K3U7_SOYBN, I1KMD2_SOYBN, I1KR47_SOYBN, I1KS99_SOYBN, I1KYY2_SOYBN, I1LN18_SOYBN, I1MDV5_SOYBN, I1NDI3_SOYBN
Carbohydrate-binding X8 domain-containing protein, plant, and Plant non-specific lipid-transfer protein/Par allergen: I1KMD2_SOYBN, I1KR47_SOYBN, I1KYY2_SOYBN, I1MDV5_SOYBN, I1NDI3_SOYBN
Fanconi anaemia nuclear complex, and SUMOylation of transcription cofactors: A0A0R0IEH9, A0A0R0JPU7, I1N9U1_SOYBN, I1NIY0_SOYBN, K7KFI6_SOYBN
Mixed, incl. Transmembrane protein DDB_G0292058-like, and 28kDa heat- and acid-stable phosphoprotein: LOC100809538, A0A0R0HSY1, A0A0R0I1A5, A0A0R0IBX6, LOC100794308, C6T8K7_SOYBN, C6TGZ5_SOYBN, I1JI97_SOYBN, I1JVK9_SOYBN, I1K4N4_SOYBN, I1K8S0_SOYBN, I1KFX5_SOYBN, I1L290_SOYBN, I1L295_SOYBN, I1L2B7_SOYBN, BZIP86, I1LMY5_SOYBN, I1LSA3_SOYBN, I1LZV7_SOYBN, I1MCD3_SOYBN, I1MHX7_SOYBN, I1MHY4_SOYBN, I1MHZ7_SOYBN, I1MI12_SOYBN, I1MTZ5_SOYBN, I1MU07_SOYBN, I1MU08_SOYBN, I1MU09_SOYBN, I1MYV9_SOYBN, I1N3I6_SOYBN, K7KIG6_SOYBN, K7KTG2_SOYBN, K7L7Z6_SOYBN, K7LY93_SOYBN, K7M071_SOYBN, K7M3B8_SOYBN, K7MRR6_SOYBN, K7N1X8_SOYBN
Mixed, incl. Transmembrane protein DDB_G0292058-like, and 28kDa heat- and acid-stable phosphoprotein: LOC100809538, A0A0R0HSY1, A0A0R0I1A5, LOC100794308, C6T8K7_SOYBN, C6TGZ5_SOYBN, I1JI97_SOYBN, I1JVK9_SOYBN, I1K4N4_SOYBN, I1K8S0_SOYBN, I1KFX5_SOYBN, I1L290_SOYBN, I1L295_SOYBN, I1L2B7_SOYBN, BZIP86, I1LMY5_SOYBN, I1LSA3_SOYBN, I1MHX7_SOYBN, I1MHY4_SOYBN, I1MHZ7_SOYBN, I1MI12_SOYBN, I1MTZ5_SOYBN, I1MU07_SOYBN, I1MU09_SOYBN, I1MYV9_SOYBN, I1N3I6_SOYBN, K7KIG6_SOYBN, K7L7Z6_SOYBN, K7LY93_SOYBN, K7M071_SOYBN, K7M3B8_SOYBN, K7MRR6_SOYBN, K7N1X8_SOYBN
Mixed, incl. Transmembrane protein DDB_G0292058-like, and 28kDa heat- and acid-stable phosphoprotein: LOC100809538, A0A0R0I1A5, LOC100794308, C6T8K7_SOYBN, C6TGZ5_SOYBN, I1JI97_SOYBN, I1JVK9_SOYBN, I1K8S0_SOYBN, I1KFX5_SOYBN, I1L290_SOYBN, I1L295_SOYBN, I1MHX7_SOYBN, I1MHY4_SOYBN, I1MI12_SOYBN, I1MU07_SOYBN, I1MU09_SOYBN, K7KIG6_SOYBN, K7L7Z6_SOYBN, K7M071_SOYBN, K7MRR6_SOYBN
Mixed, incl. Transmembrane protein DDB_G0292058-like, and Transport of nucleotide sugars: LOC100794308, C6T8K7_SOYBN, I1JI97_SOYBN, I1L290_SOYBN, I1MHY4_SOYBN, I1MI12_SOYBN, I1MU09_SOYBN, K7L7Z6_SOYBN, K7M071_SOYBN, K7MRR6_SOYBN
Transmembrane protein DDB_G0292058-like, and Transport of nucleotide sugars: LOC100794308, I1MHY4_SOYBN, I1MI12_SOYBN, K7L7Z6_SOYBN, K7M071_SOYBN
Eukaryotic Translation Termination, and 2-methylguanosine metabolic process: A0A0R0EUG7, A0A0R0FKF0, A0A0R0FLB4, A0A0R0I9D1, LOC100784412, A0A0R0KHH5, LOC100804352, C6T244_SOYBN, I1JD21_SOYBN, I1JKQ0_SOYBN, I1JVJ7_SOYBN, I1K2S5_SOYBN, I1K559_SOYBN, I1KQH1_SOYBN, I1M869_SOYBN, I1MNR1_SOYBN, I1MQJ9_SOYBN, K7KVD9_SOYBN, K7L7H4_SOYBN, K7LL16_SOYBN, K7MXQ6_SOYBN
28kDa heat- and acid-stable phosphoprotein, and Transmembrane protein At4g13530-like: A0A0R0I1A5, C6TGZ5_SOYBN, I1JVK9_SOYBN, I1KFX5_SOYBN, I1L295_SOYBN, K7KIG6_SOYBN
Mixed, incl. Disordered region downstream of MFMR, and The RING-variant domain is a C4HC3 zinc-finger like motif found in a number of cellular and viral proteins. Some of these proteins have been shown both in vivo and in vitro to have ubiquitin E3 ligase activity.: A0A0R0HSY1, I1K4N4_SOYBN, I1L2B7_SOYBN, BZIP86, I1LSA3_SOYBN, I1MHZ7_SOYBN, I1MTZ5_SOYBN, I1MYV9_SOYBN, K7LY93_SOYBN, K7N1X8_SOYBN
Mixed, incl. Disordered region downstream of MFMR, and MYB-like transcription factor EOBI/EOBII-like, plant: A0A0R0HSY1, I1K4N4_SOYBN, I1L2B7_SOYBN, BZIP86, I1MTZ5_SOYBN
Translation release factor complex, and Eukaryotic Translation Termination: A0A0R0EUG7, A0A0R0FKF0, A0A0R0FLB4, A0A0R0I9D1, LOC100784412, C6T244_SOYBN, I1JD21_SOYBN, I1JKQ0_SOYBN, I1JVJ7_SOYBN, I1K2S5_SOYBN, I1KQH1_SOYBN, I1MNR1_SOYBN, I1MQJ9_SOYBN, K7L7H4_SOYBN, K7MXQ6_SOYBN
Translation release factor complex: A0A0R0FKF0, A0A0R0FLB4, A0A0R0I9D1, LOC100784412, I1JD21_SOYBN, I1KQH1_SOYBN, I1MNR1_SOYBN, I1MQJ9_SOYBN, K7L7H4_SOYBN, K7MXQ6_SOYBN
Mixed, incl. EGF-like calcium-binding, conserved site, and Legume lectin: LOC100778261, LOC100784642, A0A0R0GJU9, LOC100789630, LOC100794761, GmJ1, CSPL5_SOYBN, CSPL4_SOYBN, GMDIR22, I1JAY8_SOYBN, I1JDU6_SOYBN, I1JK09_SOYBN, CYP94D24, I1JT26_SOYBN, I1JTZ1_SOYBN, I1JVM9_SOYBN, I1KA21_SOYBN, I1KCR5_SOYBN, I1KX48_SOYBN, I1L142_SOYBN, I1L4T9_SOYBN, I1L6Z9_SOYBN, I1L712_SOYBN, I1L806_SOYBN, I1L923_SOYBN, I1L925_SOYBN, I1L930_SOYBN, I1LEE5_SOYBN, I1LFP5_SOYBN, GMSNRK1, I1MGT7_SOYBN, I1MP97_SOYBN, I1N383_SOYBN, I1N502_SOYBN, I1NG28_SOYBN, K7K1C5_SOYBN, K7K5X3_SOYBN, K7KIW6_SOYBN, K7KQG5_SOYBN, K7KTX3_SOYBN, K7L1C2_SOYBN, K7L993_SOYBN, K7LF03_SOYBN, K7LF04_SOYBN, K7LHP8_SOYBN, K7LX04_SOYBN, K7MH02_SOYBN, K7MIV6_SOYBN, K7MVP9_SOYBN, CYP71D10, ITRB_SOYBN, KTI2, RUAP_SOYBN, PAP, FG2-2
Mixed, incl. EGF-like calcium-binding, conserved site, and Carotenoid oxygenase: LOC100784642, A0A0R0GJU9, LOC100794761, CSPL5_SOYBN, CSPL4_SOYBN, I1JAY8_SOYBN, I1JDU6_SOYBN, I1JK09_SOYBN, CYP94D24, I1KA21_SOYBN, I1KCR5_SOYBN, I1L142_SOYBN, I1L6Z9_SOYBN, I1L806_SOYBN, I1LEE5_SOYBN, I1LFP5_SOYBN, I1MGT7_SOYBN, I1MP97_SOYBN, I1N383_SOYBN, I1N502_SOYBN, I1NG28_SOYBN, K7K5X3_SOYBN, K7KIW6_SOYBN, K7KQG5_SOYBN, K7KTX3_SOYBN, K7L1C2_SOYBN, K7LX04_SOYBN, CYP71D10, ITRB_SOYBN, KTI2, RUAP_SOYBN, PAP, FG2-2
Mixed, incl. EGF-like calcium-binding, conserved site, and Carotenoid oxygenase: LOC100784642, LOC100794761, CSPL5_SOYBN, CSPL4_SOYBN, I1JAY8_SOYBN, I1JK09_SOYBN, CYP94D24, I1KA21_SOYBN, I1KCR5_SOYBN, I1L142_SOYBN, I1L6Z9_SOYBN, I1L806_SOYBN, I1LEE5_SOYBN, I1LFP5_SOYBN, I1MGT7_SOYBN, I1N383_SOYBN, I1NG28_SOYBN, K7KIW6_SOYBN, K7KTX3_SOYBN, K7L1C2_SOYBN, K7LX04_SOYBN, CYP71D10, ITRB_SOYBN, KTI2, RUAP_SOYBN, PAP, FG2-2
